Pathway: Fructose and mannose metabolism - Geothrix sp. PMB-07
KEGG pathway gep00051
Organism: Geothrix sp. PMB-07 (Prokaryotes > Bacteria > Acidobacteriota > Geothrix)
Projected from a reference pathway through KEGG orthologs, so not all of it need apply to this organism.
Only part of this genome's gene assignments is listed here.
Class: Metabolism > Carbohydrate metabolism

## GDP-D-Rha biosynthesis, GDP-Man => GDP-D-Rha (module M01018, complete in this genome)
1. GDP-mannose => GDP-4-dehydro-6-deoxy-D-mannose. GDP-mannose <=> GDP-4-dehydro-6-deoxy-D-mannose + H2O (R00888, EC 4.2.1.47). Catalysed by GDPmannose 4,6-dehydratase: gmd (Q9293_07860).
2. GDP-4-dehydro-6-deoxy-D-mannose <=> GDP-6-deoxy-D-mannose. GDP-6-deoxy-D-mannose + NAD+ <=> GDP-4-dehydro-6-deoxy-D-mannose + NADH + H+ (R03397, EC 1.1.1.281). Catalysed by GDP-4-dehydro-6-deoxy-D-mannose reductase: Q9293_00430. Alternatively: GDP-6-deoxy-D-mannose + NADP+ <=> GDP-4-dehydro-6-deoxy-D-mannose + NADPH + H+ (R03399, EC 1.1.1.281). Catalysed by GDP-4-dehydro-6-deoxy-D-mannose reductase: Q9293_00430.

## GDP-Man biosynthesis, Fru-6P => GDP-Man (module M01000, partly present)
1. D-Fructose 6-phosphate <=> D-Mannose 6-phosphate. D-Mannose 6-phosphate <=> D-Fructose 6-phosphate (R00772, EC 5.3.1.8). Catalysed by mannose-1-phosphate guanylyltransferase / mannose-6-phosphate isomerase: Q9293_02895.
2. D-Mannose 6-phosphate <=> D-Mannose 1-phosphate. Reaction R01818.
3. D-Mannose 1-phosphate => GDP-mannose. GTP + D-Mannose 1-phosphate <=> Diphosphate + GDP-mannose (R00885, EC 2.7.7.13). Catalysed by mannose-1-phosphate guanylyltransferase / mannose-6-phosphate isomerase: Q9293_02895.

## Further reactions
- D-Fructose 6-phosphate => D-Fructose 1,6-bisphosphate. ATP + D-Fructose 6-phosphate <=> ADP + D-Fructose 1,6-bisphosphate (R00756, EC 2.7.1.11). Catalysed by 6-phosphofructokinase 1: pfkA (Q9293_02155); ATP-dependent phosphofructokinase / diphosphate-dependent phosphofructokinase: Q9293_06510.
- D-Fructose 1,6-bisphosphate => D-Fructose 6-phosphate. D-Fructose 1,6-bisphosphate + H2O <=> D-Fructose 6-phosphate + Orthophosphate (R00762, EC 3.1.3.11). Catalysed by fructose-1,6-bisphosphatase II / sedoheptulose-1,7-bisphosphatase: glpX (Q9293_05720).
- D-Fructose 6-phosphate <=> D-Fructose 1,6-bisphosphate. Diphosphate + D-Fructose 6-phosphate <=> Orthophosphate + D-Fructose 1,6-bisphosphate (R00764, EC 2.7.1.90). Catalysed by ATP-dependent phosphofructokinase / diphosphate-dependent phosphofructokinase: Q9293_06510.
- D-Fructose 1,6-bisphosphate <=> D-Glyceraldehyde 3-phosphate. D-Fructose 1,6-bisphosphate <=> Glycerone phosphate + D-Glyceraldehyde 3-phosphate (R01068, EC 4.1.2.13). Catalysed by fructose-bisphosphate aldolase, class II: fbaA (Q9293_06515); fructose-bisphosphate aldolase, class I: Q9293_09955.
- D-Glyceraldehyde 3-phosphate <=> Glycerone phosphate (R01015, EC 5.3.1.1). Catalysed by triosephosphate isomerase (TIM): tpiA (Q9293_11115).
- D-Fructose 1-phosphate <=> Glycerone phosphate + D-Glyceraldehyde (R02568, EC 4.1.2.13). Catalysed by fructose-bisphosphate aldolase, class II: fbaA; fructose-bisphosphate aldolase, class I: Q9293_09955.
- D-Allose 6-phosphate <=> D-Allulose 6-phosphate (R09030, EC 5.3.1.6). Catalysed by ribose 5-phosphate isomerase B: Q9293_00610.

## Modules complete in this genome
- GDP-D-Rha biosynthesis, GDP-Man => GDP-D-Rha (M01018)
